Lipoate biosynthesis in Methyloradius palustris Zm11

Genome GCF_019703875.1 (Betaproteobacteria); 2 of 3 orthologous groups present.

- LipA, Lipoate synthase (COG0320; EC 2.8.1.8): ZMTM_RS12365 (WP_221764134.1, 327 aa)
  [[Fe-S] cluster scaffold protein carrying a second [4Fe-4S](2+) cluster] + N(6)-octanoyl-L-lysyl-[protein] + 2 oxidized [2Fe-2S]-[ferredoxin] + 2 S-adenosyl-L-methionine + 4 H(+) = [[Fe-S] cluster scaffold protein] + N(6)-[(R)-dihydrolipoyl]-L-lysyl-[protein] + 4 Fe(3+) + 2 hydrogen sulfide + 2 5'-deoxyadenosine + 2 L-methionine + 2 reduced [2Fe-2S]-[ferredoxin]
- LipB, Lipoate-protein ligase B (COG0321; EC 2.3.1.181): ZMTM_RS12360 (WP_221764133.1, 218 aa)
  octanoyl-[ACP] + L-lysyl-[protein] = N(6)-octanoyl-L-lysyl-[protein] + holo-[ACP] + H(+)
Not found in this genome: LplA (COG0095)
